Organism: Petunia axillaris
Source: PlantRegMap (part 1 of 2)
Method: promoter scan with the factor's binding motif, no further support

Genes with the motif in their promoter (1312):
Peaxi162Scf00699g00648, Peaxi162Scf00858g00216, Peaxi162Scf00357g00048, Peaxi162Scf00014g00811, Peaxi162Scf00301g00622, Peaxi162Scf01038g00005, Peaxi162Scf00825g00234, Peaxi162Scf00091g00118, Peaxi162Scf00106g01124, Peaxi162Scf00604g00005, Peaxi162Scf00178g00147, Peaxi162Scf00135g00117, Peaxi162Scf00074g00626, Peaxi162Scf00354g00084, Peaxi162Scf00745g00839, Peaxi162Scf00280g00034, Peaxi162Scf00015g00247, Peaxi162Scf00435g01012, Peaxi162Scf00166g00053, Peaxi162Scf00039g01233, Peaxi162Scf00080g01315, Peaxi162Scf00274g00521, Peaxi162Scf00071g01047, Peaxi162Scf00094g01810, Peaxi162Scf00450g00420,
Peaxi162Scf00032g00147, Peaxi162Scf00683g00023, Peaxi162Scf00092g00321, Peaxi162Scf00921g00231, Peaxi162Scf00192g00012, Peaxi162Scf00007g00179, Peaxi162Scf00042g02728, Peaxi162Scf00225g00098, Peaxi162Scf02113t00003, Peaxi162Scf00332g00057, Peaxi162Scf01290g00012, Peaxi162Scf00957g00022, Peaxi162Scf00066g01218, Peaxi162Scf00988g00210, Peaxi162Scf00284g00073, Peaxi162Scf00158g00811, Peaxi162Scf00371g00721, Peaxi162Scf00190g00715, Peaxi162Scf00270g00061, Peaxi162Scf00651g00114, Peaxi162Scf00037g01115, Peaxi162Scf00486g00045, Peaxi162Scf00408g00711, Peaxi162Scf00542g00067, Peaxi162Scf00457g00214,
Peaxi162Scf00763g00328, Peaxi162Scf00951g00331, Peaxi162Scf00254g00712, Peaxi162Scf00324g00720, Peaxi162Scf00064g00738, Peaxi162Scf00220g00008, Peaxi162Scf00638g00416, Peaxi162Scf00689t00021, Peaxi162Scf00111g00526, Peaxi162Scf00875g00318, Peaxi162Scf00154g00518, Peaxi162Scf00057g00224, Peaxi162Scf00207g01231, Peaxi162Scf00106g00326, Peaxi162Scf00175g00016, Peaxi162Scf00527g00215, Peaxi162Scf00246g00045, Peaxi162Scf00756g00434, Peaxi162Scf01002g00117, Peaxi162Scf00945g00014, Peaxi162Scf00044g00125, Peaxi162Scf00618g00632, Peaxi162Scf00001g00452, Peaxi162Scf00011g01923, Peaxi162Scf00252g01216,
Peaxi162Scf00152g00431, Peaxi162Scf00242g00224, Peaxi162Scf00695g00009, Peaxi162Scf00264g00858, Peaxi162Scf00803g00422, Peaxi162Scf00016g02740, Peaxi162Scf00102g00639, Peaxi162Scf00161g01644, Peaxi162Scf01279g00027, Peaxi162Scf00083g00033, Peaxi162Scf00442g00622, Peaxi162Scf00016g00157, Peaxi162Scf00132g01412, Peaxi162Scf00064g00530, Peaxi162Scf00078g10022, Peaxi162Scf00045g00636, Peaxi162Scf00038g01715, Peaxi162Scf00177g00226, Peaxi162Scf00472g00077, Peaxi162Scf00176g01641, Peaxi162Scf00159g01112, Peaxi162Scf00129g01540, Peaxi162Scf00319g00025, Peaxi162Scf01481g00034, Peaxi162Scf00450g00035,
Peaxi162Scf00220g00411, Peaxi162Scf01356g00004, Peaxi162Scf00162g00141, Peaxi162Scf00402g00936, Peaxi162Scf00211g00236, Peaxi162Scf00599g00123, Peaxi162Scf00207g01345, Peaxi162Scf00003g03345, Peaxi162Scf00839g00212, Peaxi162Scf00169g00823, Peaxi162Scf00165g01014, Peaxi162Scf00185g00827, Peaxi162Scf01213g00003, Peaxi162Scf00406g00007, Peaxi162Scf00540g00426, Peaxi162Scf00559g00032, Peaxi162Scf00266g00097, Peaxi162Scf00627g00051, Peaxi162Scf00001g04118, Peaxi162Scf00192g00828, Peaxi162Scf01216g00052, Peaxi162Scf00523g00628, Peaxi162Scf00016g00211, Peaxi162Scf00899g00039, Peaxi162Scf01310g00116,
Peaxi162Scf00119g00025, Peaxi162Scf00402g00943, Peaxi162Scf00751g00058, Peaxi162Scf00139g01120, Peaxi162Scf00527g00016, Peaxi162Scf00112g00104, Peaxi162Scf00392g00023, Peaxi162Scf00503g00426, Peaxi162Scf00378g00417, Peaxi162Scf00003g05232, Peaxi162Scf00570g00314, Peaxi162Scf00173g00068, Peaxi162Scf00525t00041, Peaxi162Scf00184g00003, Peaxi162Scf00665g00139, Peaxi162Scf00003g01435, Peaxi162Scf01058g00011, Peaxi162Scf00463g00001, Peaxi162Scf00772g00016, Peaxi162Scf00050g00141, Peaxi162Scf00525g00021, Peaxi162Scf00041g01510, Peaxi162Scf00317g00121, Peaxi162Scf00420g00065, Peaxi162Scf00139g00098,
Peaxi162Scf00455g00122, Peaxi162Scf00438g00617, Peaxi162Scf00020g00152, Peaxi162Scf00111g00821, Peaxi162Scf00036g00222, Peaxi162Scf00943g00003, Peaxi162Scf04031g00014, Peaxi162Scf00131g00137, Peaxi162Scf00189g10021, Peaxi162Scf00436g00044, Peaxi162Scf00038g01033, Peaxi162Scf00545g00511, Peaxi162Scf00531g00210, Peaxi162Scf00314g00033, Peaxi162Scf00038g00222, Peaxi162Scf00328g00218, Peaxi162Scf00001g04120, Peaxi162Scf00203g00046, Peaxi162Scf01238g00114, Peaxi162Scf00544g01010, Peaxi162Scf00680g00119, Peaxi162Scf00000g00814, Peaxi162Scf00205g00076, Peaxi162Scf00042g00077, Peaxi162Scf00635g00714,
Peaxi162Scf01365g00027, Peaxi162Scf01658g00005, Peaxi162Scf00309g00335, Peaxi162Scf00424g00042, Peaxi162Scf01619g00009, Peaxi162Scf00190g00099, Peaxi162Scf01411g00005, Peaxi162Scf00229g01114, Peaxi162Scf00083g00065, Peaxi162Scf00076g00717, Peaxi162Scf00154g00019, Peaxi162Scf00984g00020, Peaxi162Scf00314g00751, Peaxi162Scf00071g00744, Peaxi162Scf00343g00059, Peaxi162Scf00126g00124, Peaxi162Scf00183g00024, Peaxi162Scf00556g00018, Peaxi162Scf00474g00416, Peaxi162Scf00254g00038, Peaxi162Scf00000g07410, Peaxi162Scf00008g00438, Peaxi162Scf00191g01319, Peaxi162Scf00045g02036, Peaxi162Scf00129g00738,
Peaxi162Scf00037g00031, Peaxi162Scf00156g00417, Peaxi162Scf00130g00127, Peaxi162Scf00074g01417, Peaxi162Scf00002g00216, Peaxi162Scf00281g00415, Peaxi162Scf00366g00011, Peaxi162Scf00101t00112, Peaxi162Scf00001g04232, Peaxi162Scf00124g01724, Peaxi162Scf00309g00334, Peaxi162Scf00152g00337, Peaxi162Scf00780g00017, Peaxi162Scf00092g00152, Peaxi162Scf00020g02135, Peaxi162Scf01051g00144, Peaxi162Scf01333g00145, Peaxi162Scf00162g00155, Peaxi162Scf00304g00919, Peaxi162Scf00314g00027, Peaxi162Scf00248g00003, Peaxi162Scf00092g00032, Peaxi162Scf00089g01432, Peaxi162Scf00100g00724, Peaxi162Scf00061g00104,
Peaxi162Scf01433g00024, Peaxi162Scf00542g00059, Peaxi162Scf00304g00619, Peaxi162Scf00066g01714, Peaxi162Scf00058g01219, Peaxi162Scf00003g05396, Peaxi162Scf00111g01114, Peaxi162Scf01890g00002, Peaxi162Scf00570g00059, Peaxi162Scf00225g00032, Peaxi162Scf00226g00015, Peaxi162Scf00128g00449, Peaxi162Scf00114g00001, Peaxi162Scf01181g00022, Peaxi162Scf00599g00008, Peaxi162Scf00178g01719, Peaxi162Scf00364g10015, Peaxi162Scf01413g00006, Peaxi162Scf00227g00007, Peaxi162Scf00175g00213, Peaxi162Scf00845g00233, Peaxi162Scf00038g02243, Peaxi162Scf00684g00584, Peaxi162Scf00252g00024, Peaxi162Scf00030g00910,
Peaxi162Scf00241g00325, Peaxi162Scf00344g02024, Peaxi162Scf00122g01720, Peaxi162Scf00602g00315, Peaxi162Scf00012g00364, Peaxi162Scf00110g00226, Peaxi162Scf01158g00312, Peaxi162Scf00681g00013, Peaxi162Scf00252g00023, Peaxi162Scf00069g00117, Peaxi162Scf00003g03332, Peaxi162Scf00579g00317, Peaxi162Scf00713g00619, Peaxi162Scf00062g00172, Peaxi162Scf00951g00215, Peaxi162Scf00979g00028, Peaxi162Scf00047g00053, Peaxi162Scf00180g00003, Peaxi162Scf00040g00113, Peaxi162Scf00057g02720, Peaxi162Scf00744g00227, Peaxi162Scf00405g01513, Peaxi162Scf00045g00112, Peaxi162Scf00915g00120, Peaxi162Scf00592g00447,
Peaxi162Scf00537g00314, Peaxi162Scf00204g00057, Peaxi162Scf00173g01010, Peaxi162Scf00030g00611, Peaxi162Scf00038g01725, Peaxi162Scf00483g00211, Peaxi162Scf00091g00143, Peaxi162Scf00772g00052, Peaxi162Scf00407g00417, Peaxi162Scf01163g00012, Peaxi162Scf00333g00074, Peaxi162Scf00047g02228, Peaxi162Scf00445g00412, Peaxi162Scf00265g00313, Peaxi162Scf00235g00317, Peaxi162Scf00290g00125, Peaxi162Scf00578g00007, Peaxi162Scf01097g00310, Peaxi162Scf00740g00015, Peaxi162Scf00816g00014, Peaxi162Scf00351g00222, Peaxi162Scf00357g00424, Peaxi162Scf00377g00038, Peaxi162Scf00011g01538, Peaxi162Scf00274g00335,
Peaxi162Scf00419g00813, Peaxi162Scf00126g00001, Peaxi162Scf00183g00068, Peaxi162Scf00028g00301, Peaxi162Scf00461g00118, Peaxi162Scf00294g00625, Peaxi162Scf00547g00042, Peaxi162Scf00331g01129, Peaxi162Scf00517g00033, Peaxi162Scf00347g00918, Peaxi162Scf00295g00092, Peaxi162Scf00767t00021, Peaxi162Scf00154g00002, Peaxi162Scf00196g00613, Peaxi162Scf00003g00219, Peaxi162Scf00272g00094, Peaxi162Scf00558g00002, Peaxi162Scf00153g01319, Peaxi162Scf00345g01029, Peaxi162Scf00300g00833, Peaxi162Scf00188g01219, Peaxi162Scf00071g00073, Peaxi162Scf00911g00316, Peaxi162Scf00231g01222, Peaxi162Scf00047g01611,
Peaxi162Scf00575g00619, Peaxi162Scf00286g00547, Peaxi162Scf00742t00021, Peaxi162Scf00284g01042, Peaxi162Scf00041g01738, Peaxi162Scf00071g00832, Peaxi162Scf01261g00128, Peaxi162Scf00313g00819, Peaxi162Scf00449g00417, Peaxi162Scf00829g00031, Peaxi162Scf00110g00183, Peaxi162Scf01821g00020, Peaxi162Scf00583g00534, Peaxi162Scf00233g00015, Peaxi162Scf00039g00159, Peaxi162Scf00434g00022, Peaxi162Scf00459g00122, Peaxi162Scf00122g01722, Peaxi162Scf00658g00733, Peaxi162Scf00147t00073, Peaxi162Scf00135g00017, Peaxi162Scf00069g02022, Peaxi162Scf00649g00057, Peaxi162Scf00983g00026, Peaxi162Scf00104g00061,
Peaxi162Scf00351g00517, Peaxi162Scf00069g00185, Peaxi162Scf00048g00207, Peaxi162Scf00282g00225, Peaxi162Scf00078g10023, Peaxi162Scf00174g01017, Peaxi162Scf00192g00911, Peaxi162Scf00406g00716, Peaxi162Scf00116g00117, Peaxi162Scf00665g00211, Peaxi162Scf00120g00215, Peaxi162Scf01183g00125, Peaxi162Scf00252g00115, Peaxi162Scf00031g00242, Peaxi162Scf00130g01210, Peaxi162Scf00102g00830, Peaxi162Scf00098g00155, Peaxi162Scf00078g01023, Peaxi162Scf00777g00049, Peaxi162Scf00469g00525, Peaxi162Scf00398g00717, Peaxi162Scf00674g00111, Peaxi162Scf00589g00112, Peaxi162Scf00064g01527, Peaxi162Scf00251g01122,
Peaxi162Scf00472g00054, Peaxi162Scf00235g00733, Peaxi162Scf00274g00623, Peaxi162Scf00842g00111, Peaxi162Scf00993g00028, Peaxi162Scf00047g01929, Peaxi162Scf01313g00120, Peaxi162Scf00016t00291, Peaxi162Scf00000g00507, Peaxi162Scf00406g00314, Peaxi162Scf00282g00219, Peaxi162Scf00015g00069, Peaxi162Scf00013g00510, Peaxi162Scf00241g00023, Peaxi162Scf00341g00621, Peaxi162Scf00067g00621, Peaxi162Scf00145g00811, Peaxi162Scf00074g01622, Peaxi162Scf00050g02225, Peaxi162Scf00097g01219, Peaxi162Scf00642g00065, Peaxi162Scf00744g00347, Peaxi162Scf00224g00062, Peaxi162Scf00879g00110, Peaxi162Scf00364g00125,
Peaxi162Scf01305g00027, Peaxi162Scf02135g00019, Peaxi162Scf00016g02435, Peaxi162Scf00159g00116, Peaxi162Scf00129g01654, Peaxi162Scf01313g00241, Peaxi162Scf00014g00158, Peaxi162Scf00705g00001, Peaxi162Scf00066g00107, Peaxi162Scf00553g00813, Peaxi162Scf01090g00012, Peaxi162Scf00064g01323, Peaxi162Scf00610g00377, Peaxi162Scf01079g00214, Peaxi162Scf00013g00441, Peaxi162Scf00121g01412, Peaxi162Scf00535g00419, Peaxi162Scf00536g00711, Peaxi162Scf00618g00748, Peaxi162Scf01184g00143, Peaxi162Scf00057g00229, Peaxi162Scf00523g00111, Peaxi162Scf00818g00019, Peaxi162Scf00207g01131, Peaxi162Scf00092g00064,
Peaxi162Scf00192g00149, Peaxi162Scf00060g01215, Peaxi162Scf00828g00013, Peaxi162Scf00096g00069, Peaxi162Scf00067g00252, Peaxi162Scf00656g00311, Peaxi162Scf00928g00147, Peaxi162Scf00771g00216, Peaxi162Scf00008g04615, Peaxi162Scf00362g01132, Peaxi162Scf00338g00228, Peaxi162Scf00732g00044, Peaxi162Scf00158g00413, Peaxi162Scf00284g00314, Peaxi162Scf00751g00316, Peaxi162Scf00316g00086, Peaxi162Scf00418g00926, Peaxi162Scf00046g00168, Peaxi162Scf00998g00012, Peaxi162Scf00876g00021, Peaxi162Scf00038g00910, Peaxi162Scf00173g01114, Peaxi162Scf00096g00004, Peaxi162Scf00088g00016, Peaxi162Scf00188g00624,
Peaxi162Scf00232g00227, Peaxi162Scf00892g00009, Peaxi162Scf00774g00011, Peaxi162Scf00106g01318, Peaxi162Scf00680g00057, Peaxi162Scf00047g01029, Peaxi162Scf01876g00003, Peaxi162Scf00073g01611, Peaxi162Scf00130g00831, Peaxi162Scf00447g00066, Peaxi162Scf00055g00143, Peaxi162Scf00592g00451, Peaxi162Scf00968g00212, Peaxi162Scf00153g01025, Peaxi162Scf00152g00711, Peaxi162Scf00242g00093, Peaxi162Scf01650g00008, Peaxi162Scf00099g00076, Peaxi162Scf00663g00032, Peaxi162Scf01115g00013, Peaxi162Scf00546g00325, Peaxi162Scf00171g00106, Peaxi162Scf00045g01537, Peaxi162Scf00088g00056, Peaxi162Scf00001g00142,
Peaxi162Scf00015g00812, Peaxi162Scf00780g01013, Peaxi162Scf00004g04522, Peaxi162Scf00711g00214, Peaxi162Scf00444g00425, Peaxi162Scf00708g00039, Peaxi162Scf00286g00528, Peaxi162Scf00021g02414, Peaxi162Scf00289g00084, Peaxi162Scf01161g00326, Peaxi162Scf00092g01013, Peaxi162Scf00889g00013, Peaxi162Scf00271g00218, Peaxi162Scf00002g03611, Peaxi162Scf00362g00356, Peaxi162Scf00288g00109, Peaxi162Scf00001g00283, Peaxi162Scf00069g00167, Peaxi162Scf00815g00235, Peaxi162Scf00498g00448, Peaxi162Scf00009g01533, Peaxi162Scf00498g00079, Peaxi162Scf00286g00120, Peaxi162Scf00932g00217, Peaxi162Scf00071g10138,
Peaxi162Scf00359g01116, Peaxi162Scf00276g00130, Peaxi162Scf00170g00210, Peaxi162Scf00160g00916, Peaxi162Scf01274g00012, Peaxi162Scf00211g00310, Peaxi162Scf00295t00101, Peaxi162Scf00684g00015, Peaxi162Scf00271g00023, Peaxi162Scf00367g00727, Peaxi162Scf00185g01120, Peaxi162Scf00401g00529, Peaxi162Scf00021g01715, Peaxi162Scf00198g00082, Peaxi162Scf00264g00520, Peaxi162Scf00002g03915, Peaxi162Scf00947g00120, Peaxi162Scf00116g01612, Peaxi162Scf00400g00047, Peaxi162Scf00670g00349, Peaxi162Scf00043g00065, Peaxi162Scf00001g04112, Peaxi162Scf00790g00017, Peaxi162Scf00587g00410, Peaxi162Scf00304g01018,
Peaxi162Scf00158g00067, Peaxi162Scf00392g00414, Peaxi162Scf00313g00019, Peaxi162Scf00351g00317, Peaxi162Scf00003g00329, Peaxi162Scf00558g00118, Peaxi162Scf00075g01236, Peaxi162Scf00314g00827, Peaxi162Scf00772g00067, Peaxi162Scf00102g00164, Peaxi162Scf00264g00021, Peaxi162Scf00371g00319, Peaxi162Scf00027g00184, Peaxi162Scf00194g00072, Peaxi162Scf00267g00139, Peaxi162Scf00025g00094, Peaxi162Scf00102g01420, Peaxi162Scf00404g00021, Peaxi162Scf00001g04022, Peaxi162Scf00030g02118, Peaxi162Scf00166g00054, Peaxi162Scf00034g00141, Peaxi162Scf00417g01020, Peaxi162Scf00123g00035, Peaxi162Scf00051t00021,
Peaxi162Scf00192g00611, Peaxi162Scf00196g00322, Peaxi162Scf00031g00258, Peaxi162Scf00116g00113, Peaxi162Scf00013g00836, Peaxi162Scf00724g00042, Peaxi162Scf00170g01231, Peaxi162Scf00314g00734, Peaxi162Scf00013g00518, Peaxi162Scf00133g00613, Peaxi162Scf00592g00441, Peaxi162Scf00073g02343, Peaxi162Scf00004g04525, Peaxi162Scf00310g00823, Peaxi162Scf00011g00942, Peaxi162Scf00594g00311, Peaxi162Scf00133g00142, Peaxi162Scf00286g00236, Peaxi162Scf00252g00310, Peaxi162Scf00553g01116, Peaxi162Scf00117g00418, Peaxi162Scf00469g00823, Peaxi162Scf00016g02026, Peaxi162Scf00102g00018, Peaxi162Scf00332g00426,
Peaxi162Scf00391g00733, Peaxi162Scf00394g00618, Peaxi162Scf00710g00410, Peaxi162Scf00179t00041, Peaxi162Scf00169g00009, Peaxi162Scf00811g00336, Peaxi162Scf00015g00623, Peaxi162Scf00045g00917, Peaxi162Scf01026g00243, Peaxi162Scf00032g00063, Peaxi162Scf01093g00009, Peaxi162Scf00149g01016, Peaxi162Scf00361g00712, Peaxi162Scf00492t00001, Peaxi162Scf00352g00711, Peaxi162Scf01313g00024, Peaxi162Scf00195g00519, Peaxi162Scf00809g00019, Peaxi162Scf00745g00819, Peaxi162Scf00082g00217, Peaxi162Scf00876g00431, Peaxi162Scf00329g00617, Peaxi162Scf00269g01526, Peaxi162Scf00038g01129, Peaxi162Scf00180g00045,
Peaxi162Scf00767g00044, Peaxi162Scf00126g00002, Peaxi162Scf00130g01015, Peaxi162Scf00063g00310, Peaxi162Scf00160g00031, Peaxi162Scf00264g00861, Peaxi162Scf00191g01426, Peaxi162Scf00089g00329, Peaxi162Scf00023g00718, Peaxi162Scf00102g01858, Peaxi162Scf00402g00816, Peaxi162Scf00744g00336, Peaxi162Scf00745g00846, Peaxi162Scf00262g00025, Peaxi162Scf00563g00014, Peaxi162Scf00524g00618, Peaxi162Scf01060g00147, Peaxi162Scf00104g01627, Peaxi162Scf00174g00068, Peaxi162Scf00886g00003, Peaxi162Scf00228g00621, Peaxi162Scf00842g00021, Peaxi162Scf00350g00110, Peaxi162Scf00046g00248, Peaxi162Scf00665t00001,
Peaxi162Scf01030g00120, Peaxi162Scf00620g00814, Peaxi162Scf00740g00550, Peaxi162Scf00065g00324, Peaxi162Scf00314g00013, Peaxi162Scf01539g00004, Peaxi162Scf00613g00022, Peaxi162Scf00548g00319, Peaxi162Scf00167g00512, Peaxi162Scf00062g00921, Peaxi162Scf00060g00620, Peaxi162Scf00003g03831, Peaxi162Scf01130g00217, Peaxi162Scf00200g00038, Peaxi162Scf00535g00738, Peaxi162Scf00680g00018, Peaxi162Scf00253g00513, Peaxi162Scf00767g00524, Peaxi162Scf00364g00118, Peaxi162Scf00013g00155, Peaxi162Scf00689g00542, Peaxi162Scf00451t00001, Peaxi162Scf00333g00072, Peaxi162Scf00596g00105, Peaxi162Scf00125g00233,
Peaxi162Scf00376g00125, Peaxi162Scf00132g00067, Peaxi162Scf00150g00711, Peaxi162Scf00985g00422, Peaxi162Scf00071g00084, Peaxi162Scf00434g00743, Peaxi162Scf00593g00034, Peaxi162Scf00240g00028, Peaxi162Scf00082g00006, Peaxi162Scf00340g00812, Peaxi162Scf01261g00126, Peaxi162Scf00753g00219, Peaxi162Scf00153g01033, Peaxi162Scf00077g00117, Peaxi162Scf00082g00216, Peaxi162Scf01172g00037, Peaxi162Scf00176g00086, Peaxi162Scf00098g01534, Peaxi162Scf00208g00132, Peaxi162Scf00237g01510, Peaxi162Scf00095g00411, Peaxi162Scf00224g00612, Peaxi162Scf00148g00123, Peaxi162Scf00083g00176, Peaxi162Scf01310g00115

Regulon: Peaxi162Scf00033g02311 targets
